Lipopolysaccharide biosynthesis - Shewanella putrefaciens CN-32
KEGG pathway spc00540
Organism: Shewanella putrefaciens CN-32 (Prokaryotes > Bacteria > other Gammaproteobacteria > Shewanella)
Genes are placed on KEGG's reference pathway by orthology. The organism may not use every step.
Class: Metabolism > Glycan biosynthesis and metabolism

KDO2-lipid A biosynthesis, Raetz pathway, LpxL-LpxM type (module M00060, complete in this genome)
1. UDP-N-acetyl-alpha-D-glucosamine => UDP-3-O-(3-hydroxytetradecanoyl)-N-acetylglucosamine. (3R)-3-Hydroxytetradecanoyl-[acyl-carrier protein] + UDP-N-acetyl-alpha-D-glucosamine <=> Acyl-carrier protein + UDP-3-O-(3-hydroxytetradecanoyl)-N-acetylglucosamine (R04567, EC 2.3.1.129). Catalysed by UDP-N-acetylglucosamine acyltransferase: Sputcn32_1360.
2. UDP-3-O-(3-hydroxytetradecanoyl)-N-acetylglucosamine => UDP-3-O-(3-hydroxytetradecanoyl)-D-glucosamine. UDP-3-O-(3-hydroxytetradecanoyl)-N-acetylglucosamine + H2O <=> UDP-3-O-(3-hydroxytetradecanoyl)-D-glucosamine + Acetate (R04587, EC 3.5.1.108). Catalysed by UDP-3-O-[3-hydroxymyristoyl] N-acetylglucosamine deacetylase: Sputcn32_0492.
3. UDP-3-O-(3-hydroxytetradecanoyl)-D-glucosamine => UDP-2,3-bis(3-hydroxytetradecanoyl)glucosamine. UDP-3-O-(3-hydroxytetradecanoyl)-D-glucosamine + (3R)-3-Hydroxytetradecanoyl-[acyl-carrier protein] <=> UDP-2,3-bis(3-hydroxytetradecanoyl)glucosamine + Acyl-carrier protein (R04550, EC 2.3.1.191). Catalysed by UDP-3-O-[3-hydroxymyristoyl] glucosamine N-acyltransferase: Sputcn32_1358.
4. UDP-2,3-bis(3-hydroxytetradecanoyl)glucosamine => Lipid X. UDP-2,3-bis(3-hydroxytetradecanoyl)glucosamine + H2O <=> UMP + Lipid X (R04549, EC 3.6.1.54). Catalysed by UDP-2,3-diacylglucosamine hydrolase: Sputcn32_1485.
5. UDP-2,3-bis(3-hydroxytetradecanoyl)glucosamine + Lipid X => Lipid A disaccharide. UDP-2,3-bis(3-hydroxytetradecanoyl)glucosamine + Lipid X <=> UDP + Lipid A disaccharide (R04606, EC 2.4.1.182). Catalysed by lipid-A-disaccharide synthase: Sputcn32_1361.
6. Lipid A disaccharide => 2,3,2'3'-Tetrakis(3-hydroxytetradecanoyl)-D-glucosaminyl-1,6-beta-D-glucosamine 1,4'-bisphosphate. ATP + Lipid A disaccharide <=> ADP + 2,3,2'3'-Tetrakis(3-hydroxytetradecanoyl)-D-glucosaminyl-1,6-beta-D-glucosamine 1,4'-bisphosphate (R04657, EC 2.7.1.130). Catalysed by tetraacyldisaccharide 4'-kinase: Sputcn32_1558.
7. 2,3,2'3'-Tetrakis(3-hydroxytetradecanoyl)-D-glucosaminyl-1,6-beta-D-glucosamine 1,4'-bisphosphate => 3-Deoxy-D-manno-octulosonyl-lipid IV(A). 2,3,2'3'-Tetrakis(3-hydroxytetradecanoyl)-D-glucosaminyl-1,6-beta-D-glucosamine 1,4'-bisphosphate + CMP-3-deoxy-D-manno-octulosonate <=> 3-Deoxy-D-manno-octulosonyl-lipid IV(A) + CMP (R04658, EC 2.4.99.12). Catalysed by 3-deoxy-D-manno-octulosonic-acid transferase: Sputcn32_3899.
8. 3-Deoxy-D-manno-octulosonyl-lipid IV(A) => KDO2-lipid IVA. 3-Deoxy-D-manno-octulosonyl-lipid IV(A) + CMP-3-deoxy-D-manno-octulosonate <=> KDO2-lipid IVA + CMP (R05074, EC 2.4.99.13). Catalysed by 3-deoxy-D-manno-octulosonic-acid transferase: Sputcn32_3899.
9. KDO2-lipid IVA => Lauroyl-KDO2-lipid IV(A). Dodecanoyl-[acyl-carrier protein] + KDO2-lipid IVA <=> Lauroyl-KDO2-lipid IV(A) + Acyl-carrier protein (R05146, EC 2.3.1.241). Catalysed by Kdo2-lipid IVA lauroyltransferase/acyltransferase: Sputcn32_3070.
10. Lauroyl-KDO2-lipid IV(A) => KDO2-lipid A. Tetradecanoyl-[acp] + Lauroyl-KDO2-lipid IV(A) <=> KDO2-lipid A + Acyl-carrier protein (R05075, EC 2.3.1.243). Catalysed by lauroyl-Kdo2-lipid IVA myristoyltransferase: Sputcn32_1831.

Further reactions
- 1-Dephospho-KDO2-lipid A => 1-PEtN-KDO2-lipid A. Phosphatidylethanolamine + 1-Dephospho-KDO2-lipid A <=> Diacylglycerol + 1-PEtN-KDO2-lipid A (R12202, EC 2.7.8.43). Catalysed by lipid A ethanolaminephosphotransferase: Sputcn32_1978, Sputcn32_2097.
- 3-Deoxy-D-manno-octulosonyl-lipid IV(A) => 4-O-Phospho-alpha-Kdo-(2->6)-lipid IVA. 3-Deoxy-D-manno-octulosonyl-lipid IV(A) + ATP <=> 4-O-Phospho-alpha-Kdo-(2->6)-lipid IVA + ADP (R09767, EC 2.7.1.166). Catalysed by 3-deoxy-D-manno-octulosonic acid kinase: Sputcn32_3898.
- (9Z)-Hexadec-9-enoyl-KDO2-lipid IV(A) => Palmitoleoyl-myristoyl-KDO2-lipid A. Tetradecanoyl-[acp] + (9Z)-Hexadec-9-enoyl-KDO2-lipid IV(A) <=> Palmitoleoyl-myristoyl-KDO2-lipid A + Acyl-carrier protein (R12197, EC 2.3.1.243). Catalysed by lauroyl-Kdo2-lipid IVA myristoyltransferase: Sputcn32_1831.
- KDO2-lipid A => KDO2-lipid A 1-(2-aminoethyl diphosphate). Phosphatidylethanolamine + KDO2-lipid A <=> Diacylglycerol + KDO2-lipid A 1-(2-aminoethyl diphosphate) (R11555, EC 2.7.8.43). Catalysed by lipid A ethanolaminephosphotransferase: Sputcn32_1978, Sputcn32_2097.
- KDO2-lipid A 1-(2-aminoethyl diphosphate) => KDO2-lipid A 1,4'-bis(2-aminoethyl diphosphate). Phosphatidylethanolamine + KDO2-lipid A 1-(2-aminoethyl diphosphate) <=> Diacylglycerol + KDO2-lipid A 1,4'-bis(2-aminoethyl diphosphate) (R11557, EC 2.7.8.43). Catalysed by lipid A ethanolaminephosphotransferase: Sputcn32_1978, Sputcn32_2097.
- Octadecanoyl-[acyl-carrier protein] + H. pylori KDO2-lipid IVA <=> Stearoyl-KDO2-lipid IVA + Acyl-carrier protein (R12193, EC 2.3.1.-). Catalysed by Kdo2-lipid IVA lauroyltransferase/acyltransferase: Sputcn32_3070.
- 3-Deoxy-D-manno-octulosonyl-lipid IV(A) + CMP-3-deoxy-D-manno-octulosonate <=> Di[3-deoxy-D-manno-octulosonyl]-lipid IV(A) + CMP (R06285, EC 2.4.99.13). Catalysed by 3-deoxy-D-manno-octulosonic-acid transferase: Sputcn32_3899.

Modules complete in this genome
- KDO2-lipid A biosynthesis, Raetz pathway, LpxL-LpxM type (M00060)
